# Protein biosynthesis > ribosome biogenesis > small ribosomal subunit (SSU) > SSU proteome > component RPS9

Organism: Gossypium hirsutum
Source: MapMan bin assignment (PLAZA 5.0)

Genes assigned to this bin (9):
- Gohir.A10G099600
- Gohir.D09G017600
- Gohir.D04G049600
- Gohir.A05G365200
- Gohir.A09G018000
- Gohir.D10G088600
- Gohir.D11G033700
- Gohir.D07G211300
- Gohir.A11G030431

Identifier: 17.1.3.1.10
Parent bin: Protein biosynthesis > ribosome biogenesis > small ribosomal subunit (SSU) > SSU proteome
